Organism: Catalinimonas alkaloidigena. Proteins placed by automatic annotation (unreviewed entries).

Sub-pathway: AMP from IMP
Step 1 of 2: adenylosuccinate synthase (EC 6.3.4.4). Genes: purA (SAMN05421823_105144, A0A1G9IXU7)
  IMP + L-aspartate + GTP = N(6)-(1,2-dicarboxyethyl)-AMP + GDP + phosphate + 2 H(+) [RHEA:15753]
Step 2 of 2: adenylosuccinate lyase (EC 4.3.2.2). Genes: SAMN05421823_11754 (A0A1G9URT8)
  (2S)-2-[5-amino-1-(5-phospho-beta-D-ribosyl)imidazole-4-carboxamido]succinate = 5-amino-1-(5-phospho-beta-D-ribosyl)imidazole-4-carboxamide + fumarate [RHEA:23920]
  N(6)-(1,2-dicarboxyethyl)-AMP = fumarate + AMP [RHEA:16853]

Pathway: AMP biosynthesis via de novo pathway (purine metabolism) in Catalinimonas alkaloidigena.
